Organism: Fusarium anthophilum. Proteins placed by automatic annotation (unreviewed entries).

Sub-pathway: XMP from IMP
Step 1 of 1: IMP dehydrogenase (EC 1.1.1.205). Genes: FANTH_89 (A0A8H5A0I5)
  IMP + NAD(+) + H2O = XMP + NADH + H(+) [RHEA:11708]

Pathway: XMP biosynthesis via de novo pathway (purine metabolism) in Fusarium anthophilum.
